Organism: Methanospirillum hungatei JF-1, genome GCF_000013445.1 (Euryarchaeota); 4 of 9 orthologous groups of one pathway present.

- SecY, Preprotein translocase subunit SecY (COG0201): MHUN_RS11595 (WP_011449193.1, 479 aa)
- Srp, Signal recognition particle GTPase Srp/Ffh (COG0541): MHUN_RS15780 (WP_011449961.1, 437 aa)
- FtsY, Signal recognition particle GTPase FtsY (COG0552): MHUN_RS15775 (WP_011449960.1, 353 aa)
- Oxa1, Archaeal membrane insertase Oxa1/YidC (COG1422): MHUN_RS11585 (WP_011449191.1, 201 aa)
Not found in this genome: SecA (COG0653), SecB (COG1952), SecE (COG0690), SecG (COG1314), YidC (COG0706)

Pathway or system: Sec pathway.
